One subsystem of EMBL GEMs Aestuariivita boseongensis BS B2, a genome-scale metabolic model of Aestuariivita boseongensis BS B2: 7 reactions and 6 genes.
The model file names no subsystems; reactions are grouped by the subsystem or pathway that their identifiers have in BiGG, VMH, KEGG or MetaCyc, so a group may be only a fragment of its pathway.

reaction | equation | compartment | EC | gene rule | PMID
3  nucleotidase  3  AMP | H2O + 3'-AMP => Adenosine + Phosphate | cytosol | 3.1.3.6 | WP_082181866.1 | -
3  nucleotidase  3  UMP | H2O + 3'-UMP => Phosphate + Uridine | cytosol | 3.1.3.6 | WP_082181866.1 | -
3  nucleotidase  3  cMP | H2O + 3'-cmp => Cytidine + Phosphate | cytosol | 3.1.3.6 | WP_082181866.1 | -
3  nucleotidase  guanosine 3  phosphate | H2O + 3'-GMP => Guanosine + Phosphate | cytosol | 3.1.3.6 | WP_082181866.1 | -
Phosphoribosylformylglycinamidine synthase | ATP + N2-Formyl-N1-(5-phospho-D-ribosyl)glycinamide + L-Glutamine + H2O => ADP + 2-(Formamido)-N1-(5-phospho-D-ribosyl)acetamidine + L-Glutamate + 2 H+ + Phosphate | cytosol | 6.3.5.3 | WP_050927762.1 and WP_050927763.1 and WP_050930860.1 | -
Phosphoribosylaminoimidazole synthetase | ATP + 2-(Formamido)-N1-(5-phospho-D-ribosyl)acetamidine => ADP + 5-amino-1-(5-phospho-D-ribosyl)imidazole + H+ + Phosphate | cytosol | 6.3.3.1 | WP_050927837.1 | -
Uricase | 2 H2O + O2 + Urate => Allantoin + CO2 + Hydrogen peroxide | cytosol | 1.7.3.3 | WP_050929213.1 | -

Subsystem: Nucleotides and nucleic acids